# Cell cycle organisation > cell cycle control > regulation > MuvB/DREAM regulatory complexes > E2F-DP dimer > component DPa/b

Organism: Micromonas commoda
Source: MapMan bin assignment (PLAZA 5.0)

Genes assigned to this bin (1):
- MCO11G554

Identifier: 13.1.2.1.4.2
Parent bin: Cell cycle organisation > cell cycle control > regulation > MuvB/DREAM regulatory complexes > E2F-DP dimer
